L-tryptophan biosynthesis in Streptomyces dysideae

Class: Amino-acid biosynthesis. Proteins placed by automatic annotation (unreviewed entries).

Sub-pathway: L-tryptophan from chorismate
Step 1 of 5: anthranilate synthase (EC 4.1.3.27). Genes: trpE (AQJ91_01545, A0A117S263)
  chorismate + L-glutamine = anthranilate + pyruvate + L-glutamate + H(+) [RHEA:21732]
Step 2 of 5: anthranilate phosphoribosyltransferase (EC 2.4.2.18). Genes: trpD (AQJ91_01005, A0A101V5L8)
  N-(5-phospho-beta-D-ribosyl)anthranilate + diphosphate = 5-phospho-alpha-D-ribose 1-diphosphate + anthranilate [RHEA:11768]
Step 3 of 5: phosphoribosylanthranilate isomerase (EC 5.3.1.24); 1-(5-phosphoribosyl)-5-[(5-phosphoribosylamino)methylideneamino]imidazole-4-carboxamide isomerase (EC 5.3.1.16). Genes: priA (AQJ91_01505, A0A124IFY5)
  N-(5-phospho-beta-D-ribosyl)anthranilate = 1-(2-carboxyphenylamino)-1-deoxy-D-ribulose 5-phosphate [RHEA:21540]
  1-(5-phospho-beta-D-ribosyl)-5-[(5-phospho-beta-D-ribosylamino)methylideneamino]imidazole-4-carboxamide = 5-[(5-phospho-1-deoxy-D-ribulos-1-ylimino)methylamino]-1-(5-phospho-beta-D-ribosyl)imidazole-4-carboxamide [RHEA:15469]
Step 4 of 5: indole-3-glycerol-phosphate synthase (EC 4.1.1.48). Genes: trpC (AQJ91_01565, A0A101V5D0)
  1-(2-carboxyphenylamino)-1-deoxy-D-ribulose 5-phosphate + H(+) = (1S,2R)-1-C-(indol-3-yl)glycerol 3-phosphate + CO2 + H2O [RHEA:23476]
Step 5 of 5: tryptophan synthase (EC 4.2.1.20). Genes: trpB (AQJ91_01570, A0A101V578), trpA (AQJ91_01575, A0A101V587)
  (1S,2R)-1-C-(indol-3-yl)glycerol 3-phosphate + L-serine = D-glyceraldehyde 3-phosphate + L-tryptophan + H2O [RHEA:10532]
